AGORA2 Selenomonas sp F0473: Glutamate metabolism
Organism: Selenomonas sp F0473
5 reactions and 5 genes.

reaction | equation | compartment | EC | gene rule | PMID
GLUR: glutamate racemase | D-Glutamate ⇌ L-glutamate | cytosol | 5.1.1.3 | HMPREF9161_RS02350 | -
GLNS: Glutamine Synthetase | ATP + L-glutamate + Ammonium → ADP + L-glutamine + H+ + phosphate | cytosol | 6.3.1.2 | HMPREF9161_RS09265 | -
GLUN: glutaminase | L-glutamine + H2O → L-glutamate + Ammonium | cytosol | 1.4.1.13, 1.4.7.1, 3.5.1.2, 3.5.1.38, 4.3.3.6, 6.3.4.2, 6.3.5.2, 6.3.5.4, 6.3.5.5 | HMPREF9161_RS03440 | -
GLUDy: glutamate dehydrogenase (NADP) | L-glutamate + H2O + NADP+ ⇌ 2-Oxoglutarate + H+ + NADPH + Ammonium | cytosol | 1.4.1.4 | HMPREF9161_RS01380 | -
GLUOX: L-Glutamate:NADP+ oxidoreductase (transaminating) | 2 L-glutamate + NADP+ ⇌ 2-Oxoglutarate + L-glutamine + H+ + NADPH | cytosol | 1.4.1.13 | HMPREF9161_RS00635 and unknown gene | -

Genes: HMPREF9161_RS09265, HMPREF9161_RS01380, HMPREF9161_RS03440, HMPREF9161_RS00635, HMPREF9161_RS02350